Riboflavin biosynthesis in Pseudonocardia benzenivorans CB1190

Class: Cofactor biosynthesis. Proteins placed by automatic annotation (unreviewed entries).

Sub-pathway: 2-hydroxy-3-oxobutyl phosphate from D-ribulose 5-phosphate
Step 1 of 1: 3,4-dihydroxy-2-butanone-4-phosphate synthase (EC 4.1.99.12). Genes: Psed_4124 (F4CT69)
  D-ribulose 5-phosphate = (2S)-2-hydroxy-3-oxobutyl phosphate + formate + H(+) [RHEA:18457]
Step 1 of 1: 3,4-dihydroxy-2-butanone-4-phosphate synthase (EC 4.1.99.12); GTP cyclohydrolase II (EC 3.5.4.25). Genes: ribBA (Psed_1365, F4CMI1), ribBA (Psed_3428, F4CYH7)
  D-ribulose 5-phosphate = (2S)-2-hydroxy-3-oxobutyl phosphate + formate + H(+) [RHEA:18457]
  GTP + 4 H2O = 2,5-diamino-6-hydroxy-4-(5-phosphoribosylamino)-pyrimidine + formate + 2 phosphate + 3 H(+) [RHEA:23704]

Sub-pathway: 5-amino-6-(D-ribitylamino)uracil from GTP
Step 2 of 4: diaminohydroxyphosphoribosylaminopyrimidine deaminase (EC 3.5.4.26); 5-amino-6-(5-phosphoribosylamino)uracil reductase (EC 1.1.1.193). Genes: Psed_3430 (F4CYH9)
  2,5-diamino-6-hydroxy-4-(5-phosphoribosylamino)-pyrimidine + H2O + H(+) = 5-amino-6-(5-phospho-D-ribosylamino)uracil + NH4(+) [RHEA:21868]
  5-amino-6-(5-phospho-D-ribitylamino)uracil + NADP(+) = 5-amino-6-(5-phospho-D-ribosylamino)uracil + NADPH + H(+) [RHEA:17845]

Sub-pathway: riboflavin from 2-hydroxy-3-oxobutyl phosphate and 5-amino-6-(D-ribitylamino)uracil
Step 1 of 2: 6,7-dimethyl-8-ribityllumazine synthase (EC 2.5.1.78). Genes: ribH (Psed_3427, F4CYH6)
  (2S)-2-hydroxy-3-oxobutyl phosphate + 5-amino-6-(D-ribitylamino)uracil = 6,7-dimethyl-8-(1-D-ribityl)lumazine + phosphate + 2 H2O + H(+) [RHEA:26152]
